A KEGG organism pathway
Organism: Acinetobacter chinensis (Prokaryotes > Bacteria > other Gammaproteobacteria > Acinetobacter)
The steps and any description are KEGG's general ones. This genome's genes are matched to them by orthology.

Reactions:
- L-Methionine => S-Adenosyl-L-methionine. Orthophosphate + Diphosphate + S-Adenosyl-L-methionine <=> ATP + L-Methionine + H2O (R00177, EC 2.5.1.6). Catalysed by S-adenosylmethionine synthetase: CDG60_10610.
- 3-Dehydroshikimate => 3,5-Dehydroshikimate. 3-Dehydroshikimate + NADP+ <=> 3,5-Dehydroshikimate + NADPH + H+ (R12885, EC 1.1.1.25). Catalysed by shikimate dehydrogenase: CDG60_16180.

Name of this pathway: Biosynthesis of various plant secondary metabolites - Acinetobacter chinensis
KEGG pathway achi00999
Class: Metabolism > Biosynthesis of other secondary metabolites
